Organism: Triticum turgidum
Source: MapMan bin assignment (PLAZA 5.0)

Genes assigned to this bin (4):
TRITD7Av1G217440 TRITD7Av1G217460 TRITD7Bv1G165950 TRITD7Bv1G165930

MapMan bin: Secondary metabolism > phenolics > flavonoid biosynthesis > isoflavonoids > isoflavone synthase
Identifier: 9.2.2.9.1
Parent bin: Secondary metabolism > phenolics > flavonoid biosynthesis > isoflavonoids
